One subsystem of AGORA2 Bacteroides xylanisolvens ERR2221366, a genome-scale metabolic model of Bacteroides xylanisolvens ERR2221366, version 2.01: 10 reactions and 13 genes.

- L-alanine + H2O + NAD+ ⇌ H+ + NADH + Ammonium + Pyruvate in the cytosol. Alanine dehydrogenase (EC 1.4.1.1), encoded by ERR2221366.contigs.RAST.CDS.4300. MetaNetX MNXR81648.
- L-alanine ⇌ D-alanine in the cytosol. Alanine Racemase (EC 5.1.1.1), encoded by ERR2221366.contigs.RAST.CDS.4730. Rhea 20252; KEGG R00401; MetaNetX MNXR95693.
- 2 D-alanine + ATP → ADP + D-Alanyl-D-alanine + H+ + phosphate in the cytosol. D-alanine--D-alanine ligase (EC 6.3.2.4), no gene assigned. MetaNetX MNXR614.
- N(omega)-(L-Arginino)succinate ⇌ L-arginine + Fumarate in the cytosol. Argininosuccinate Lyase (EC 4.3.2.1), encoded by ERR2221366.contigs.RAST.CDS.1211. Rhea 24023; KEGG R01086; MetaNetX MNXR95948.
- L-aspartate + ATP + L-citrulline → AMP + N(omega)-(L-Arginino)succinate + H+ + Diphosphate in the cytosol. Argininosuccinate Synthase (EC 6.3.4.5), encoded by ERR2221366.contigs.RAST.CDS.410. Rhea 10935; KEGG R01954; MetaNetX MNXR95949.
- L-aspartate + ATP + L-glutamine + H2O → AMP + L-asparagine + L-glutamate + H+ + Diphosphate in the cytosol. Asparagine Synthase (Glutamine-Hydrolysing) (EC 6.3.5.4), encoded by ERR2221366.contigs.RAST.CDS.513. Rhea 12231; KEGG R00578; MetaNetX MNXR96059.
- L-asparagine + H2O → L-aspartate + Ammonium in the cytosol. L-Asparagine Amidohydrolase / Cyanoamino Acid Metabolism / Nitrogen Metabolism Ec:3.5.1.1 Ec:3.5.1.38, encoded by ERR2221366.contigs.RAST.CDS.621. MetaNetX MNXR81754.
- L-aspartate + ATP + Ammonium → AMP + L-asparagine + H+ + Diphosphate in the cytosol. asparagine synthetase (EC 6.3.1.1), encoded by ERR2221366.contigs.RAST.CDS.4588. MetaNetX MNXR81756.
- L-aspartate → Fumarate + Ammonium in the cytosol. L-aspartase (EC 4.3.1.1), encoded by ERR2221366.contigs.RAST.CDS.618. Rhea 16604; KEGG R00490; MetaNetX MNXR96099.
- 2-Oxoglutarate + L-aspartate ⇌ L-glutamate + Oxaloacetate in the cytosol. Aspartate Transaminase (EC 2.6.1.1), encoded by ERR2221366.contigs.RAST.CDS.2318 or ERR2221366.contigs.RAST.CDS.976 or ERR2221366.contigs.RAST.CDS.738 or ERR2221366.contigs.RAST.CDS.4926 or ERR2221366.contigs.RAST.CDS.2284. Rhea 21827; KEGG R00355; MetaNetX MNXR96079.

Subsystem: Alanine and aspartate metabolism